A KEGG organism pathway
Organism: Perca flavescens (yellow perch) (Eukaryotes > Animals > Fishes > other Teleostei)
Genes are placed on KEGG's reference pathway by orthology. The organism may not use every step.

Interactions and regulation (reference wiring, genes placed by orthology)
Key: -> activation, -| inhibition, => induced expression, =| repressed expression, --- binding, -+- dissociation, ..> indirect effect, -/- lost interaction, ... state change.
tgfb1a group (tgfb1a, tgfb2, tgfb5, tgfb3, 114573007 [TGFB3]) -> tgfbr1b group (tgfbr1b, tgfbr2l, tgfbr2b, 114556613 [TGFBR2])
tgfbr1b group -> smad3a/smad3b
ADP -> stk11
stk11 -> prkaa2 group (prkaa2, prkaa1, prkab1b, prkab2, prkab1a, prkag2, prkag3a, prkag1, prkag3b, 114564921 [PRKAG]); foxo1a group (foxo1a, foxo6b, foxo3b, foxo4, 114567305 [FOXO1], 114557849 [FOXO6]) (phosphorylation)
prkaa2 group -> foxo1a group (phosphorylation)
AMP -> stk11
smad10a/smad4a/114555571 [SMAD4] -> smad3a/smad3b
mapk8b group (mapk8b, mapk9, mapk10, mapk8a) -> foxo1a group (phosphorylation)
114554354 [STK4] -> foxo1a group (phosphorylation)
nlk2/nlk1 -| foxo1a group (phosphorylation)
igf1/igf3 -> igf1rb/igf1ra
igf1rb/igf1ra -> irs4b group (irs4b, irs2b, si:ch73-335l21.1, si:ch211-284e13.4, 114550774 [IRS2])
irs4b group -> pik3cb group (pik3cb, pik3cd, pik3ca, pik3r3b, pik3r2, pik3r1, 114545581 [PIK3CA_B_D], 114565044 [PIK3CA_B_D], 114555608 [PIK3R1_2_3], 114561270 [PIK3R1_2_3], 114566080 [PIK3R1_2_3])
pik3cb group -> Phosphatidylinositol-3,4,5-trisphosphate
Phosphatidylinositol-3,4,5-trisphosphate -> pdpk1b
pdpk1b -> ikbkb/114548159 [IKBKA]/114571888 [IKBKA]; akt1 group (akt1, akt3b, akt3a, 114552505 [AKT], 114566492 [AKT]); sgk2b group (sgk2b, sgk1, sgk2a, sgk3, si:ch211-195b13.1) (phosphorylation)
sgk2b group -| foxo1a group (phosphorylation)
akt1 group -> ikbkb/114548159 [IKBKA]/114571888 [IKBKA] (phosphorylation)
akt1 group -| foxo1a group (phosphorylation)
ikbkb/114548159 [IKBKA]/114571888 [IKBKA] -| foxo1a group (phosphorylation)
ikbkb/114548159 [IKBKA]/114571888 [IKBKA] -| ptenb/114572137 [PTEN]
ptenb/114572137 [PTEN] -| Phosphatidylinositol-3,4,5-trisphosphate (dephosphorylation)
insb/ins -> insrb/insra
insrb/insra -> irs4b group
setd7 -| foxo1a group (methylation)
L-Glutamate -> grm1b/grm1a
grm1b/grm1a --- homer2 group (homer2, homer1b, homer3b, homer1, 114565738 [HOMER]); agap2/114553734 [AGAP2]
homer2 group -> pik3cb group (indirect effect)
agap2/114553734 [AGAP2] -> pik3cb group (indirect effect)
114568648 [IL6] -> stat3 (indirect effect)
stat3 -> foxo1a group
il10 -> stat3 (indirect effect)
csnk1e/114569850 [CSNK1E] -> foxo1a group (phosphorylation)
mapk11 group (mapk11, mapk12b, mapk14b, mapk13, mapk14a, mapk12a, zgc:171775) -> foxo1a group (phosphorylation)
cdk2 -| foxo1a group (phosphorylation)
prmt1 -> foxo1a group (methylation)
usp7 -| foxo1a group
foxo1a group => ccnb1 group (ccnb1, ccnp, ccnb3, 114548494 [CCNB2], 114552441 [CCNB2]); ccnd1 group (ccnd1, ccnd2a, ccndx, 114560618 [CCND1], 114550465 [CCND2]); ccng2/114555375 [CCNG2]; cdkn2; cdkn2d; cdkn1d/cdkn1a; cdkn1bb/114550190 [CDKN1B]; rbl2; plk1 group (plk1, plk2b, plk3, plk4); gadd45ga group (gadd45ga, gadd45ab, gadd45b, gadd45aa, 114570772 [GADD45], 114571295 [GADD45]); cd40lg; bcl2l11; tnfsf10/114546869 [TNFSF10]; bcl6aa/bcl6ab; bnip4/zgc:73226; atg12; gabarapa group (gabarapa, gabarapl2, 114553151 [GABARAP], zgc:92606); cat; sod2; atm; pck2/pck1; g6pc3 group (g6pc3, g6pc1a.2, g6pc1a.1, g6pc2, 114570276 [G6PC]); il7r; 114561467 [KLF2]; s1pr1/s1pr4; rag1/rag2; fbxo32/fbxo25
egf -> egfra/114548913 [EGFR]
egfra/114548913 [EGFR] -> grb2b
grb2b -> sos2/114568696 [SOS]
sos2/114568696 [SOS] -> hrasb/kras/zgc:55558
hrasb/kras/zgc:55558 -> braf/raf1a/araf
braf/raf1a/araf -> map2k1/map2k2a/map2k2b (phosphorylation)
map2k1/map2k2a/map2k2b -> mapk1/mapk3 (phosphorylation)
mapk1/mapk3 -| foxo1a group (phosphorylation)

Genes
114545581: LOW QUALITY PROTEIN: phosphatidylinositol 4,5-bisphosphate 3-kinase catalytic subunit alpha isoform-like [K00922; EC 2.7.1.153]
pik3cb (114552427): phosphatidylinositol 4,5-bisphosphate 3-kinase catalytic subunit beta isoform [K00922; EC 2.7.1.153]
pik3cd (114558791): phosphatidylinositol 4,5-bisphosphate 3-kinase catalytic subunit delta isoform [K00922; EC 2.7.1.153]
pik3ca (114561210): phosphatidylinositol 4,5-bisphosphate 3-kinase catalytic subunit alpha isoform isoform X1 [K00922; EC 2.7.1.153]
114565044: phosphatidylinositol 4,5-bisphosphate 3-kinase catalytic subunit alpha isoform [K00922; EC 2.7.1.153]
g6pc3 (114547805): glucose-6-phosphatase 3 [K01084; EC 3.1.3.9]
g6pc1a.2 (114548297): glucose-6-phosphatase [K01084; EC 3.1.3.9]
g6pc1a.1 (114548305): glucose-6-phosphatase-like isoform X1 [K01084; EC 3.1.3.9]
g6pc2 (114563809): glucose-6-phosphatase 2 isoform X1 [K01084; EC 3.1.3.9]
114570276: glucose-6-phosphatase-like [K01084; EC 3.1.3.9]
ptenb (114548616): phosphatidylinositol 3,4,5-trisphosphate 3-phosphatase and dual-specificity protein phosphatase PTEN-like [K01110; EC 3.1.3.16, 3.1.3.48, 3.1.3.67]
114572137: phosphatidylinositol 3,4,5-trisphosphate 3-phosphatase and dual-specificity protein phosphatase PTEN isoform X1 [K01110; EC 3.1.3.16, 3.1.3.48, 3.1.3.67]
pck2 (114548854): phosphoenolpyruvate carboxykinase, cytosolic [GTP]-like [K01596; EC 4.1.1.32]
pck1 (114554575): phosphoenolpyruvate carboxykinase, cytosolic [GTP] [K01596; EC 4.1.1.32]
cdk2 (114553807): cyclin-dependent kinase 2 isoform X1 [K02206; EC 2.7.11.22]
114555608: phosphatidylinositol 3-kinase regulatory subunit alpha-like [K02649]
pik3r3b (114561139): phosphatidylinositol 3-kinase regulatory subunit gamma-like isoform X1 [K02649]
114561270: phosphatidylinositol 3-kinase regulatory subunit gamma-like isoform X1 [K02649]
pik3r2 (114564919): phosphatidylinositol 3-kinase regulatory subunit gamma-like [K02649]
114566080: phosphatidylinositol 3-kinase regulatory subunit gamma-like [K02649]
pik3r1 (114570516): phosphatidylinositol 3-kinase regulatory subunit alpha isoform X1 [K02649]
hrasb (114559784): GTPase HRas [K02833]
sos2 (114546491): son of sevenless homolog 2 isoform X1 [K03099]
114568696: son of sevenless [K03099]
cat (114559871): catalase [K03781; EC 1.11.1.6]
skp2 (114571071): S-phase kinase-associated protein 2 isoform X1 [K03875]
s1pr1 (114561518): sphingosine 1-phosphate receptor 1 [K04288]
s1pr4 (114561957): sphingosine 1-phosphate receptor 4 [K04293]
egf (114563345): pro-epidermal growth factor [K04357]
114548913: melanoma receptor tyrosine-protein kinase-like [K04361; EC 2.7.10.1]
egfra (114564973): epidermal growth factor receptor [K04361; EC 2.7.10.1]
grb2b (114570079): growth factor receptor-bound protein 2 [K04364]
braf (114550105): serine/threonine-protein kinase B-raf isoform X1 [K04365; EC 2.7.11.1]
raf1a (114559447): RAF proto-oncogene serine/threonine-protein kinase isoform X1 [K04366; EC 2.7.11.1]
map2k1 (114559598): dual specificity mitogen-activated protein kinase kinase 1 [K04368; EC 2.7.12.2]
map2k2a (114561797): dual specificity mitogen-activated protein kinase kinase 2 [K04369; EC 2.7.12.2]
map2k2b (114565370): dual specificity mitogen-activated protein kinase kinase 2-like [K04369; EC 2.7.12.2]
mapk1 (114555749): mitogen-activated protein kinase 1 [K04371; EC 2.7.11.24]
mapk3 (114569468): mitogen-activated protein kinase 1-like [K04371; EC 2.7.11.24]
114556613: TGF-beta receptor type-2-like isoform X1 [K04388; EC 2.7.11.30]
tgfbr2l (114563526): TGF-beta receptor type-2-like [K04388; EC 2.7.11.30]
tgfbr2b (114568194): TGF-beta receptor type-2 isoform X1 [K04388; EC 2.7.11.30]
cd40lg (114563150): tumor necrosis factor ligand superfamily member 6 [K04389]
gadd45ga (114555572): growth arrest and DNA-damage-inducible protein [K04402]
gadd45ab (114561373): growth arrest and DNA-damage-inducible protein [K04402]
gadd45b (114561492): growth arrest and DNA damage-inducible protein GADD45 beta [K04402]
gadd45aa (114565084): growth arrest and DNA-damage-inducible protein [K04402]
114570772: growth arrest and DNA-damage-inducible protein [K04402]
114571295: growth arrest and DNA-damage-inducible protein [K04402]
114554354: serine/threonine-protein kinase 4-like [K04411]
mapk8b (114547944): mitogen-activated protein kinase 8 isoform X1 [K04440; EC 2.7.11.24]
mapk9 (114563046): mitogen-activated protein kinase 9-like [K04440; EC 2.7.11.24]
mapk10 (114570928): mitogen-activated protein kinase 10 isoform X1 [K04440; EC 2.7.11.24]
mapk8a (114572302): mitogen-activated protein kinase 8-like isoform X1 [K04440; EC 2.7.11.24]
mapk11 (114549914): mitogen-activated protein kinase 11-like isoform X1 [K04441; EC 2.7.11.24]
mapk12b (114550129): mitogen-activated protein kinase 12-like isoform X1 [K04441; EC 2.7.11.24]
mapk14b (114553663): mitogen-activated protein kinase 14A isoform X1 [K04441; EC 2.7.11.24]
zgc:171775 (114558252): mitogen-activated protein kinase 14A-like [K04441; EC 2.7.11.24]
mapk13 (114558455): mitogen-activated protein kinase 13-like [K04441; EC 2.7.11.24]
mapk14a (114559432): mitogen-activated protein kinase 14A-like isoform X1 [K04441; EC 2.7.11.24]
mapk12a (114559764): mitogen-activated protein kinase 12-like [K04441; EC 2.7.11.24]
akt1 (114546570): RAC-alpha serine/threonine-protein kinase [K04456; EC 2.7.11.1]
akt3b (114548453): RAC-gamma serine/threonine-protein kinase-like [K04456; EC 2.7.11.1]
114552505: RAC-beta serine/threonine-protein kinase [K04456; EC 2.7.11.1]
114566492: RAC-beta serine/threonine-protein kinase-like [K04456; EC 2.7.11.1]
akt3a (114572548): RAC-gamma serine/threonine-protein kinase isoform X1 [K04456; EC 2.7.11.1]
114548159: inhibitor of nuclear factor kappa-B kinase subunit alpha-like [K04467; EC 2.7.11.10]
114571888: inhibitor of nuclear factor kappa-B kinase subunit alpha-like isoform X1 [K04467; EC 2.7.11.10]
nlk2 (114552634): serine/threonine-protein kinase NLK [K04468; EC 2.7.11.24]
nlk1 (114569510): serine/threonine-protein kinase NLK2-like [K04468; EC 2.7.11.24]
ep300a (114547784): LOW QUALITY PROTEIN: histone acetyltransferase p300-like [K04498; EC 2.3.1.48]
crebbpa (114565696): CREB-binding protein-like isoform X1 [K04498; EC 2.3.1.48]
crebbpb (114568976): CREB-binding protein isoform X1 [K04498; EC 2.3.1.48]
ep300b (114569286): histone acetyltransferase p300-like [K04498; EC 2.3.1.48]
114555571: mothers against decapentaplegic homolog 4 [K04501]
smad10a (114568081): mothers against decapentaplegic homolog 4 [K04501]
smad4a (114570708): mothers against decapentaplegic homolog 4 [K04501]
ccnd1 (114552928): G1/S-specific cyclin-D1 [K04503]
114560618: G1/S-specific cyclin-D1 [K04503]
insb (114562468): insulin [K04526]
ins (114567209): insulin [K04526]
insrb (114562075): insulin receptor-like isoform X1 [K04527; EC 2.7.10.1]
insra (114564739): insulin receptor-like [K04527; EC 2.7.10.1]
sod2 (114573121): superoxide dismutase [Mn], mitochondrial [K04564; EC 1.15.1.1]
grm1b (114546747): metabotropic glutamate receptor 1-like isoform X1 [K04603]
grm1a (114572847): metabotropic glutamate receptor 1 [K04603]
tgfbr1b (114549045): TGF-beta receptor type-1 [K04674; EC 2.7.11.30]
cdkn2 (114567514): cyclin-dependent kinase inhibitor 2B [K04685]
stat3 (114569512): signal transducer and activator of transcription 3 isoform X1 [K04692]
114546869: tumor necrosis factor ligand superfamily member 10 [K04721]
tnfsf10 (114548823): tumor necrosis factor ligand superfamily member 10 [K04721]
atm (114552350): serine-protein kinase ATM isoform X1 [K04728; EC 2.7.11.1]
il7r (114570789): interleukin-7 receptor subunit alpha [K05072]
igf1rb (114560454): insulin-like growth factor 1 receptor [K05087; EC 2.7.10.1]
igf1ra (114560702): insulin-like growth factor 1 receptor isoform X1 [K05087; EC 2.7.10.1]
114568648: interleukin 6 [K05405]
il10 (114554280): interleukin-10 [K05443]
igf1 (114549943): insulin-like growth factor I isoform X1 [K05459]
igf3 (114559177): insulin-like growth factor 1 [K05459]
ccnb1 (114570712): G2/mitotic-specific cyclin-B1 [K05868]
pdpk1b (114548419): 3-phosphoinositide-dependent protein kinase 1 isoform X1 [K06276; EC 2.7.11.1]
cdkn2d (114572735): cyclin-dependent kinase 4 inhibitor D [K06623]
114550190: cyclin-dependent kinase inhibitor 1B [K06624]
cdkn1bb (114560212): cyclin-dependent kinase inhibitor 1B [K06624]
cdkn1d (114550043): cyclin-dependent kinase inhibitor 1A [K06625]
cdkn1a (114554457): cyclin-dependent kinase inhibitor 1A [K06625]
plk1 (114568232): serine/threonine-protein kinase PLK1 [K06631; EC 2.7.11.21]
mdm2 (114550246): E3 ubiquitin-protein ligase Mdm2 isoform X1 [K06643; EC 2.3.2.27]
irs4b (114546012): insulin receptor substrate 2 [K07187]
114550774: insulin receptor substrate 2 [K07187]
irs2b (114563852): insulin receptor substrate 2 isoform X1 [K07187]
slc2a4 (114545717): solute carrier family 2, facilitated glucose transporter member 4 [K07191]
prkaa2 (114561945): 5'-AMP-activated protein kinase catalytic subunit alpha-2 isoform X1 [K07198; EC 2.7.11.31]
prkaa1 (114570939): 5'-AMP-activated protein kinase catalytic subunit alpha-1 isoform X1 [K07198; EC 2.7.11.31]
prkab1b (114556138): 5'-AMP-activated protein kinase, regulatory beta subunit [K07199]
prkab2 (114565443): 5'-AMP-activated protein kinase, regulatory beta subunit [K07199]
prkab1a (114571455): 5'-AMP-activated protein kinase subunit beta-1 [K07199]
prkag2 (114549633): LOW QUALITY PROTEIN: 5'-AMP-activated protein kinase subunit gamma-2 [K07200]
prkag3a (114550908): 5'-AMP-activated protein kinase, regulatory gamma subunit [K07200]
prkag1 (114553928): 5'-AMP-activated protein kinase subunit gamma-1 [K07200]
prkag3b (114564004): 5'-AMP-activated protein kinase, regulatory gamma subunit [K07200]
114564921: 5'-AMP-activated protein kinase, regulatory gamma subunit [K07200]
foxo1a (114553294): forkhead box protein O1 [K07201]
114567305: forkhead box protein O1 [K07201]
ikbkb (114555052): inhibitor of nuclear factor kappa-B kinase subunit beta [K07209; EC 2.7.11.10]
stk11 (114565857): serine/threonine-protein kinase STK11 [K07298; EC 2.7.11.1]
kras (114559939): GTPase KRas [K07827]
zgc:55558 (114569569): GTPase HRas-like [K07827]
atg12 (114556900): ubiquitin-like protein ATG12 [K08336]
gabarapa (114545938): gamma-aminobutyric acid receptor-associated protein [K08341]
114553151: gamma-aminobutyric acid receptor-associated protein-like 2 [K08341]
zgc:92606 (114557540): gamma-aminobutyric acid receptor-associated protein-like 1 [K08341]
gabarapl2 (114560155): gamma-aminobutyric acid receptor-associated protein-like 2 isoform X1 [K08341]
araf (114555276): serine/threonine-protein kinase A-Raf [K08845; EC 2.7.11.1]
plk2b (114555305): serine/threonine-protein kinase PLK2 [K08861; EC 2.7.11.21]
plk3 (114565094): serine/threonine-protein kinase PLK3 [K08862; EC 2.7.11.21]
plk4 (114546720): serine/threonine-protein kinase PLK4 isoform X1 [K08863; EC 2.7.11.21]
csnk1e (114547958): casein kinase I-like [K08960; EC 2.7.11.1]
114569850: casein kinase I [K08960; EC 2.7.11.1]
foxg1c (114552897): forkhead box protein G1-like [K09385]
foxo6b (114567797): forkhead box protein O6-like [K09408]
foxo3b (114573429): forkhead box protein O3 [K09408]
114555375: cyclin G2 [K10146]
ccng2 (114571165): cyclin G2 [K10146]
114550465: G1/S-specific cyclin-D2 [K10151]
ccnd2a (114560206): G1/S-specific cyclin-D2 [K10151]
ccndx (114568885): G1/S-specific cyclin-D2 [K10151]
fbxo32 (114557279): F-box protein 25/32 [K10305]
fbxo25 (114573096): F-box protein 25/32 [K10305]
rag1 (114560670): V(D)J recombination-activating protein 1 [K10628; EC 2.3.2.27]
rag2 (114560562): recombination-activating protein 2 [K10988]
sirt1 (114572435): NAD-dependent protein deacetylase sirtuin-1 [K11411; EC 2.3.1.286]
setd7 (114562736): histone-lysine N-methyltransferase SETD7 isoform X1 [K11431; EC 2.1.1.364]
prmt1 (114570031): protein arginine N-methyltransferase 1 isoform X1 [K11434; EC 2.1.1.319]
usp7 (114569414): ubiquitin carboxyl-terminal hydrolase 7 isoform X1 [K11838; EC 3.4.19.12]
foxo4 (114562624): forkhead box protein O4 [K12358]
sgk2b (114556999): serine/threonine-protein kinase Sgk1-like isoform X1 [K13302; EC 2.7.11.1]
si:ch211-195b13.1 (114567573): serine/threonine-protein kinase Sgk1-like isoform X1 [K13302; EC 2.7.11.1]
sgk1 (114573330): serine/threonine-protein kinase Sgk1 isoform X1 [K13302; EC 2.7.11.1]
sgk2a (114558842): serine/threonine-protein kinase Sgk2-like [K13303; EC 2.7.11.1]
sgk3 (114548984): serine/threonine-protein kinase Sgk3 [K13304; EC 2.7.11.1]
tgfb1a (114552362): transforming growth factor beta-1 [K13375]
tgfb2 (114557393): transforming growth factor beta-2 proprotein [K13376]
tgfb5 (114562717): transforming growth factor beta-2 [K13376]
tgfb3 (114546436): transforming growth factor beta-3 proprotein [K13377]
114573007: transforming growth factor beta-3 [K13377]
homer2 (114553923): homer [K15010]
homer1b (114555255): homer [K15010]
homer3b (114561249): homer [K15010]
114565738: homer [K15010]
homer1 (114570513): homer [K15010]
zgc:73226 (114571368): BCL2/adenovirus E1B 19 kDa protein-interacting protein 3-like isoform X1 [K15464]
bnip4 (114572212): BCL2/adenovirus E1B 19 kDa protein-interacting protein 3 isoform X1 [K15464]
bcl6aa (114561476): B-cell lymphoma 6 protein [K15618]
bcl6ab (114565833): B-cell lymphoma 6 protein [K15618]
si:ch73-335l21.1 (114545606): insulin receptor substrate 1 [K16172]
si:ch211-284e13.4 (114567028): insulin receptor substrate 1 [K16172]
rbl2 (114559995): retinoblastoma-like protein 2 [K16332]
bcl2l11 (114572300): Bcl-2-like protein 11 [K16341]
114561467: Krueppel-like factor 2 [K17845]
114557849: forkhead box protein O6 [K17847]
114553734: arf-GAP with GTPase, ANK repeat and PH domain-containing protein 1-like [K17848]
agap2 (114558832): arf-GAP with GTPase, ANK repeat and PH domain-containing protein 2 isoform X1 [K17848]
114548494: G2/mitotic-specific cyclin-B2 [K21770]
114552441: G2/mitotic-specific cyclin-B2 [K21770]
ccnp (114552598): G2/mitotic-specific cyclin-B2 [K21770]
ccnb3 (114545716): G2/mitotic-specific cyclin-B3 [K21771]
smad3a (114557607): mothers against decapentaplegic homolog 3 [K23605]
smad3b (114559543): mothers against decapentaplegic homolog 3 [K23605]

This pathway is FoxO signaling pathway - Perca flavescens (yellow perch).
KEGG pathway pflv04068
Class: Environmental Information Processing > Signal transduction
